Organism: Ostreococcus lucimarinus
Source: OlucimarinusCyc enzyme list, placed on PMN pathways by enzyme name (computationally predicted pathway/genome database)

Reaction steps:
1. phosphoenolpyruvate + D-erythrose 4-phosphate + H2O => 3-deoxy-D-arabino-heptulosonate 7-phosphate + phosphate (EC 2.5.1.54)
   enzyme: 3-deoxy-7-phosphoheptulonate synthase, encoded by E_GWEUK.6.174.1
2. 3-deoxy-D-arabino-heptulosonate 7-phosphate => 3-dehydroquinate + phosphate (EC 4.2.3.4)
   enzyme: 3-dehydroquinate synthase, encoded by OST_16_007_016, E_GWEUK.5.260.1

Genes (3): E_GWEUK.6.174.1, OST_16_007_016, E_GWEUK.5.260.1

The pathway described above is: 3-dehydroquinate biosynthesis I

Identifier: PWY-6164
Pathway class: 3-Dehydroquinate Biosynthesis
Part of: chorismate biosynthesis I
Linked pathways: D-erythrose 4-phosphate -> pentose phosphate pathway (non-oxidative branch); 3-dehydroquinate -> chorismate biosynthesis from 3-dehydroquinate; phosphoenolpyruvate -> Glycolysis
Evidence in the reference record: experimental

Summary (from the reference record of this pathway):
Chorismate is an intermediate in the synthesis of three amino acids: L-phenylalanine, L-tyrosine and L-tryptophan. In addition it is a precursor of folic acid, ubiquinone, menaquinone, and enterochelin [PMID 4200844]. Chorismate is synthesized from 3-dehydroquinate, which can be synthesized in different pathways in different organisms. In this pathway, which describes 3-dehydroquinate biosynthesis in bacteria, it is synthesized from the common central metabolism intermediate D-erythrose 4-phosphate in two steps. The pathway describes the first part of the shikimate pathway (see chorismate biosynthesis I), and is found in prokaryotes (mostly bacteria) and several eukaryotes, including ascomycete fungi, apicomplexans, plants and algae [PMID 16963634]. In Escherichia coli, the first reaction in the pathway is catalyzed by three separate enzymes, each of which is subject to feedback inhibition by one of the three amino acids that are synthesized from chorismate - L-phenylalanine, L-tyrosine and L-tryptophan. The enzyme subject to regulation by tryptophan (encoded by aroH) cannot be inhibited more than 60 percent, ensuring that sufficient enzymatic activity is present to permit synthesis of the other four metabolites synthesized from chorismate even in the presence of all three amino acids.
